Organism: Dioscorea dumetorum
Source: MapMan bin assignment (PLAZA 5.0)

Component Pex2 (2):
DDU244G0009, DDU314G0139

Component Pex10 (1):
DDU550G0605

MapMan bin: Protein translocation > peroxisome > importomer translocation system > receptor polyubiquitination system
Identifier: 23.4.1.4
Parent bin: Protein translocation > peroxisome > importomer translocation system
Child terms with annotated genes: Protein translocation > peroxisome > importomer translocation system > receptor polyubiquitination system > component Pex2 (2); Protein translocation > peroxisome > importomer translocation system > receptor polyubiquitination system > component Pex10 (1)
